# Phenylalanine metabolism - Ectothiorhodospira sp. BSL-9
KEGG pathway ebs00360
Organism: Ectothiorhodospira sp. BSL-9 (Prokaryotes > Bacteria > other Gammaproteobacteria > Ectothiorhodospira)
Genes are placed on KEGG's reference pathway by orthology. The organism may not use every step.
Only part of this genome's gene assignments is listed here.
Class: Metabolism > Amino acid metabolism

## Reactions
- Phenylacetic acid => Phenylacetyl-CoA. ATP + Phenylacetic acid + CoA <=> AMP + Diphosphate + Phenylacetyl-CoA (R02539, EC 6.2.1.30). Catalysed by phenylacetate-CoA ligase: ECTOBSL9_0310, ECTOBSL9_1307.
- Phenylpyruvate <=> L-Phenylalanine. L-Phenylalanine + 2-Oxoglutarate <=> Phenylpyruvate + L-Glutamate (R00694, EC 2.6.1.1, 2.6.1.9). Catalysed by aspartate aminotransferase: ECTOBSL9_2579; histidinol-phosphate aminotransferase: ECTOBSL9_0432, ECTOBSL9_2959.
- D-Phenylalanine => Phenylpyruvate. D-Phenylalanine + H2O + Quinone <=> Phenylpyruvate + Ammonia + Hydroquinone (R01374, EC 1.4.5.1). Catalysed by D-amino-acid dehydrogenase: ECTOBSL9_1366.
- D-Phenylalanine <=> Phenylpyruvate. D-Phenylalanine + 2-Oxoglutarate <=> Phenylpyruvate + D-Glutamate (R01582, EC 2.6.1.21). Catalysed by D-alanine transaminase: ECTOBSL9_1705.
- L-Phenylalanine => 2-Phenylacetamide. L-Phenylalanine + Oxygen <=> 2-Phenylacetamide + CO2 (R00698, EC 1.11.1.21). Catalysed by catalase-peroxidase: ECTOBSL9_1937.
- L-Phenylalanine => Phenethylamine. L-Phenylalanine <=> Phenethylamine + CO2 (R00699, EC 4.1.1.28). Catalysed by aromatic-L-amino-acid/L-tryptophan decarboxylase: ECTOBSL9_2264.
